A KEGG organism pathway
Organism: Beijerinckia indica (Prokaryotes > Bacteria > Alphaproteobacteria > Beijerinckia)
Derived from the reference map by orthology, which does not show that the pathway is active here.

Genes:
Bind_0894: transcription-repair coupling factor [K03723; EC 5.6.2.4]
Bind_2242: excinuclease ABC, A subunit [K03701]
Bind_0291: excinuclease ABC, B subunit [K03702]
Bind_1712: excinuclease ABC, C subunit [K03703]
Bind_0787: UvrD/REP helicase [K03657; EC 5.6.2.4]
Bind_3746: UvrD/REP helicase [K03657; EC 5.6.2.4]
Bind_2744: DNA polymerase I [K02335; EC 2.7.7.7]
Bind_0706: DNA ligase, NAD-dependent [K01972; EC 6.5.1.2]

This pathway is Nucleotide excision repair - Beijerinckia indica.
KEGG pathway bid03420
Class: Genetic Information Processing > Replication and repair

Nucleotide excision repair (NER) is a mechanism to recognize and repair bulky DNA damage caused by compounds, environmental carcinogens, and exposure to UV-light. In humans hereditary defects in the NER pathway are linked to at least three diseases: xeroderma pigmentosum (XP), Cockayne syndrome (CS), and trichothiodystrophy (TTD). The repair of damaged DNA involves at least 30 polypeptides within two different sub-pathways of NER known as transcription-coupled repair (TCR-NER) and global genome repair (GGR-NER). TCR refers to the expedited repair of lesions located in the actively transcribed strand of genes by RNA polymerase II (RNAP II). In GGR-NER the first step of damage recognition involves XPC-hHR23B complex together with XPE complex (in prokaryotes, uvrAB complex). The following steps of GGR-NER and TCR-NER are similar.
